One subsystem of Gut microbiome atlas model msp_0558, a genome-scale metabolic model of unclassified Blautia (metagenomic species pangenome msp_0558): 19 reactions.
The model file names no subsystems; reactions are grouped by the subsystem or pathway that their identifiers have in BiGG, VMH, KEGG or MetaCyc, so a group may be only a fragment of its pathway.

reaction | equation | compartment | EC | gene rule | PMID
ATP:L-aspartate 4-phosphotransferase | ATP + L-Aspartate + H+ <-> ADP + 4-Phospho-L-aspartate | cytosol | 2.7.2.4 | - | -
L-Aspartate-4-semialdehyde:NADP+ oxidoreductase (phosphorylating) | NADP + Phosphate + L-Aspartate4-semialdehyde <-> NADPH + 4-Phospho-L-aspartate | cytosol | 1.2.1.11 | - | -
L-O-Phosphoserine phosphohydrolase | H2O + phosphoserine -> Phosphate + L-Serine + H+ | cytosol | 3.1.3.3 | - | -
L-serine ammonia-lyase | L-Serine -> NH3 + Pyruvate | cytosol | 4.2.1.13, 4.3.1.15, 4.3.1.17, 4.3.1.19 | - | -
L-Serine:pyruvate aminotransferase | Pyruvate + L-Serine <-> L-Alanine + Hydroxypyruvate | cytosol | 2.6.1.51 | - | -
L-Serine:glyoxylate aminotransferase | Glyoxalate + L-Serine <-> Glycine + Hydroxypyruvate | cytosol | 2.6.1.45 | - | -
Glycine:2-oxoglutarate aminotransferase | 2-Oxoglutarate + Glycine <-> L-Glutamate + Glyoxalate | cytosol | 2.6.1.4 | - | -
L-2,4-diaminobutyrate:2-oxoglutarate 4-aminotransferase | L-Glutamate + L-Aspartate4-semialdehyde <-> 2-Oxoglutarate + L-2,4-Diaminobutyrate | cytosol | 2.6.1.76 | - | -
L-2,4-diaminobutanoate carboxy-lyase | H+ + L-2,4-Diaminobutyrate -> CO2 + 1,3-Propanediamine | cytosol | 4.1.1.86 | - | -
D-Glycerate:NADP+ 2-oxidoreductase | NADH + H+ + Hydroxypyruvate -> NAD + Glycerate | cytosol | 1.1.1.26, 1.1.1.29, 1.1.1.81 | - | -
D-Glycerate:NADP+ 2-oxidoreductase | NADPH + H+ + Hydroxypyruvate -> NADP + Glycerate | cytosol | 1.1.1.79, 1.1.1.81 | - | -
L-Serine hydro-lyase (adding indoleglycerol-phosphate) | L-Serine + Indoleglycerol phosphate -> H2O + L-Tryptophan + Glyceraldehyde3-phosphate | cytosol | 4.2.1.20 | - | -
CDPdiacylglycerol:L-serine 3-O-phosphatidyltransferase | L-Serine + CDP-diacylglycerol -> CMP + H+ + ps_BS | cytosol | 2.7.8.8 | - | -
L-Cystathionine Lysteine-lyase (deaminating) | H2O + Cystathionine <-> NH3 + L-Cysteine + 2-Oxobutyrate | cytosol | 4.4.1.1 | - | -
L-Threonine:NAD+ oxidoreductase | NADH + H+ + L-2-Amino-acetoacetate -> NAD + L-Threonine | cytosol | 1.1.1.103 | - | -
L-threonine ammonia-lyase | L-Threonine -> NH3 + 2-Oxobutyrate | cytosol | 4.3.1.19 | - | -
3-Phospho-D-glycerate:NAD+ 2-oxidoreductase | NADH + H+ + 3-Phosphonooxypyruvate -> NAD + 3-Phosphoglycerate | cytosol | 1.1.1.95 | - | -
ATP:L-homoserine O-phosphotransferase | ATP + L-Homoserine -> ADP + O-Phospho-L-homoserine | cytosol | 2.7.1.39 | - | -
O-Phospho-L-homoserine phospho-lyase (adding water) | H2O + O-Phospho-L-homoserine -> Phosphate + H+ + L-Threonine | cytosol | 4.2.3.1, 4.2.99.2 | - | -

Subsystem: Glycine, serine and threonine metabolism